16bestgem Desmarestia herbacea MALE: diacylglycerol and triacylglycerol biosynthesis
Organism: Desmarestia herbacea
6 reactions and 74 genes.

reaction | equation | compartment | EC | gene rule | PMID
RXN-1381: stearoyl-glycerol-3-phosphate O-acyltransferase | an acyl-CoA + sn-glycerol 3-phosphate => a 2-lysophosphatidate + CoA | cytosol | - | (D_herbacea_M_contig226_6079_1) or (D_herbacea_M_contig134_2173_1) or (D_herbacea_M_contig42_10616_1) or (D_herbacea_M_contig91_15802_1) or (D_herbacea_M_contig11_943_1 and D_herbacea_M_contig27_7324_1) or (D_herbacea_M_contig164_3537_1) or (D_herbacea_M_contig360_9400_1 and D_herbacea_M_contig87_15491_1 and D_herbacea_M_contig21_5580_1 and D_herbacea_M_contig705_14305_1 and D_herbacea_M_contig405_10354_1 and D_herbacea_M_contig237_6402_1 and D_herbacea_M_contig89_15563_1 and D_herbacea_M_contig567_12825_1) or (D_herbacea_M_contig987_16202_1 and D_herbacea_M_contig833_15262_1 and D_herbacea_M_contig348_9125_1 and D_herbacea_M_contig833_15263_1 and D_herbacea_M_contig1005_401_1) or (D_herbacea_M_contig164_3537_1 and D_herbacea_M_contig11_943_1 and D_herbacea_M_contig27_7324_1) or (D_herbacea_M_contig365_9453_1 and D_herbacea_M_contig13_1916_1) | -
RXN-1623: 1-acyl-sn-glycero-3-phosphate acyltransferase | an acyl-CoA + a 2-lysophosphatidate => a phosphatidate + CoA | cytosol | - | (D_herbacea_M_contig23_6187_1) or (D_herbacea_M_contig73_14463_1) or (D_herbacea_M_contig86_15425_1) or (D_herbacea_M_contig300_8200_1) or (D_herbacea_M_contig57_12904_1) or (D_herbacea_M_contig229_6130_1) or (D_herbacea_M_contig303_8235_1) or (D_herbacea_M_contig269_7274_1) or (D_herbacea_M_contig280_7657_1) or (D_herbacea_M_contig201_5272_1) or (D_herbacea_M_contig70_14257_1) or (D_herbacea_M_contig278_7545_1) or (D_herbacea_M_contig5_11815_1) or (D_herbacea_M_contig5_11843_1 and D_herbacea_M_contig5_11845_1) or (D_herbacea_M_contig300_8200_1 and D_herbacea_M_contig229_6130_1) or (D_herbacea_M_contig41_10458_1) or (D_herbacea_M_contig99_16247_1) or (D_herbacea_M_contig225_6043_1) or (D_herbacea_M_contig66_13833_1) | -
PHOSPHATIDATE-PHOSPHATASE-RXN: 3-sn-phosphatidate phosphohydrolase | a phosphatidate + H2O => a 1,2-diacyl-sn-glycerol + phosphate | cytosol | - | (D_herbacea_M_contig505_12034_1) or (D_herbacea_M_contig5_11897_1) or (D_herbacea_M_contig19_4507_1) or (D_herbacea_M_contig109_809_1) or (D_herbacea_M_contig101_433_1) or (D_herbacea_M_contig33_8858_1) or (D_herbacea_M_contig56_12733_1) or (D_herbacea_M_contig56_12733_1 and D_herbacea_M_contig19_4507_1) | -
DIACYLGLYCEROL-O-ACYLTRANSFERASE-RXN: 1,2-diacylglycerol acyltransferase | an acyl-CoA + a 1,2-diacyl-sn-glycerol => a triacyl-sn-glycerol + CoA | cytosol | - | (D_herbacea_M_contig155_3107_1 and D_herbacea_M_contig155_3108_1) or (D_herbacea_M_contig330_8892_1) or (D_herbacea_M_contig343_9068_1) or (D_herbacea_M_contig233_6325_1) or (D_herbacea_M_contig201_5261_1) or (D_herbacea_M_contig89_15553_1) or (D_herbacea_M_contig24_6473_1) or (D_herbacea_M_contig261_7049_1) or (D_herbacea_M_contig18_4204_1) or (D_herbacea_M_contig520_12271_1 and D_herbacea_M_contig364_9424_1 and D_herbacea_M_contig897_15597_1 and D_herbacea_M_contig24_6473_1 and D_herbacea_M_contig897_15596_1 and D_herbacea_M_contig764_14709_1 and D_herbacea_M_contig764_14708_1) or (D_herbacea_M_contig34_8996_1) or (D_herbacea_M_contig82_15213_1) or (D_herbacea_M_contig373_9598_1 and D_herbacea_M_contig87_15484_1) or (D_herbacea_M_contig373_9598_1) | -
RXN-12959: diacylglycerol kinase (CTP dependent) | CTP + a 1,2-diacyl-sn-glycerol => CDP + a phosphatidate + H+ | cytosol | - | (D_herbacea_M_contig11_956_1) or (D_herbacea_M_contig325_8725_1) | -
RXN-1641 | a phosphatidylcholine + a 1,2-diacyl-sn-glycerol => a triacyl-sn-glycerol + a 2-lysophosphatidylcholine | cytosol | - | (D_herbacea_M_contig18_4233_1 and D_herbacea_M_contig31_8402_1) or (D_herbacea_M_contig245_6589_1) or (D_herbacea_M_contig18_4233_1) or (D_herbacea_M_contig174_4010_1) | -

Genes: D_herbacea_M_contig155_3107_1, D_herbacea_M_contig155_3108_1, D_herbacea_M_contig330_8892_1, D_herbacea_M_contig343_9068_1, D_herbacea_M_contig233_6325_1, D_herbacea_M_contig201_5261_1, D_herbacea_M_contig89_15553_1, D_herbacea_M_contig24_6473_1, D_herbacea_M_contig261_7049_1, D_herbacea_M_contig18_4204_1, D_herbacea_M_contig520_12271_1, D_herbacea_M_contig364_9424_1, D_herbacea_M_contig897_15597_1, D_herbacea_M_contig897_15596_1, D_herbacea_M_contig764_14709_1, D_herbacea_M_contig764_14708_1, D_herbacea_M_contig34_8996_1, D_herbacea_M_contig82_15213_1, D_herbacea_M_contig373_9598_1, D_herbacea_M_contig87_15484_1, D_herbacea_M_contig505_12034_1, D_herbacea_M_contig5_11897_1, D_herbacea_M_contig19_4507_1, D_herbacea_M_contig109_809_1, D_herbacea_M_contig101_433_1, D_herbacea_M_contig33_8858_1, D_herbacea_M_contig56_12733_1, D_herbacea_M_contig11_956_1, D_herbacea_M_contig325_8725_1, D_herbacea_M_contig226_6079_1, D_herbacea_M_contig134_2173_1, D_herbacea_M_contig42_10616_1, D_herbacea_M_contig91_15802_1, D_herbacea_M_contig11_943_1, D_herbacea_M_contig27_7324_1, D_herbacea_M_contig164_3537_1, D_herbacea_M_contig360_9400_1, D_herbacea_M_contig87_15491_1, D_herbacea_M_contig21_5580_1, D_herbacea_M_contig705_14305_1, D_herbacea_M_contig405_10354_1, D_herbacea_M_contig237_6402_1, D_herbacea_M_contig89_15563_1, D_herbacea_M_contig567_12825_1, D_herbacea_M_contig987_16202_1, D_herbacea_M_contig833_15262_1, D_herbacea_M_contig348_9125_1, D_herbacea_M_contig833_15263_1, D_herbacea_M_contig1005_401_1, D_herbacea_M_contig365_9453_1, D_herbacea_M_contig13_1916_1, D_herbacea_M_contig23_6187_1, D_herbacea_M_contig73_14463_1, D_herbacea_M_contig86_15425_1, D_herbacea_M_contig300_8200_1, D_herbacea_M_contig57_12904_1, D_herbacea_M_contig229_6130_1, D_herbacea_M_contig303_8235_1, D_herbacea_M_contig269_7274_1, D_herbacea_M_contig280_7657_1, D_herbacea_M_contig201_5272_1, D_herbacea_M_contig70_14257_1, D_herbacea_M_contig278_7545_1, D_herbacea_M_contig5_11815_1, D_herbacea_M_contig5_11843_1, D_herbacea_M_contig5_11845_1, D_herbacea_M_contig41_10458_1, D_herbacea_M_contig99_16247_1, D_herbacea_M_contig225_6043_1, D_herbacea_M_contig66_13833_1, D_herbacea_M_contig18_4233_1, D_herbacea_M_contig31_8402_1, D_herbacea_M_contig245_6589_1, D_herbacea_M_contig174_4010_1